MapMan bin: Cell wall organisation > hemicellulose > arabinogalactan > modification > beta-1,3-galactosidase (GH43)
Species: Secale cereale
Database: MapMan bin assignment (PLAZA 5.0)
Identifier: 21.2.5.2.1
Parent bin: Cell wall organisation > hemicellulose > arabinogalactan > modification

Genes assigned to this bin (5):
GWHGASIY000733, GWHGASIY010227, GWHGASIY016088, GWHGASIY026220, GWHGASIY038007
